Purine synthesis in Faecalibacterium prausnitzii ERR1022327
Subsystem of AGORA2 Faecalibacterium prausnitzii ERR1022327, a genome-scale metabolic model of Faecalibacterium prausnitzii ERR1022327, version 2.01. It holds 11 reactions and 9 genes.

- N6-(1,2-Dicarboxyethyl)-AMP <-> AMP + Fumarate in the cytosol. adenylsuccinate lyase (EC 4.3.2.2), encoded by ERR1022327.contigs.RAST.CDS.588.
- (S)-2-[5-Amino-1-(5-phospho-D-ribosyl)imidazole-4-carboxamido]succinate <-> 5-Amino-1-(5-Phospho-D-ribosyl)imidazole-4-carboxamide + Fumarate in the cytosol. adenylosuccinate lyase (EC 4.3.2.2), encoded by ERR1022327.contigs.RAST.CDS.588.
- 10-Formyltetrahydrofolate + 5-Amino-1-(5-Phospho-D-ribosyl)imidazole-4-carboxamide <-> 5-Formamido-1-(5-phospho-D-ribosyl)imidazole-4-carboxamide + 5,6,7,8-Tetrahydrofolate in the cytosol. Phosphoribosylaminoimidazolecarboxamide Formyltransferase (EC 2.1.2.3), encoded by ERR1022327.contigs.RAST.CDS.584 and ERR1022327.contigs.RAST.CDS.584.
- H2O + IMP <-> 5-Formamido-1-(5-phospho-D-ribosyl)imidazole-4-carboxamide in the cytosol. IMP Cyclohydrolase (EC 2.1.2.3, 3.5.4.10), encoded by ERR1022327.contigs.RAST.CDS.584 and ERR1022327.contigs.RAST.CDS.584.
- L-glutamine + H2O + 5-Phospho-alpha-D-ribose 1-diphosphate -> L-glutamate + Diphosphate + 5-Phospho-beta-D-ribosylamine in the cytosol. Glutamine Phosphoribosyldiphosphate Amidotransferase (EC 2.4.2.14), encoded by ERR1022327.contigs.RAST.CDS.580.
- ATP + Glycine + 5-Phospho-beta-D-ribosylamine -> ADP + N1-(5-Phospho-D-ribosyl)glycinamide + H+ + phosphate in the cytosol. phosphoribosylglycinamide synthetase (EC 6.3.4.13), encoded by ERR1022327.contigs.RAST.CDS.585.
- 10-Formyltetrahydrofolate + N1-(5-Phospho-D-ribosyl)glycinamide -> N2-Formyl-N1-(5-phospho-D-ribosyl)glycinamide + H+ + 5,6,7,8-Tetrahydrofolate in the cytosol. phosphoribosylglycinamide formyltransferase, irreversible (EC 2.1.2.2), encoded by ERR1022327.contigs.RAST.CDS.582.
- ATP + N2-Formyl-N1-(5-phospho-D-ribosyl)glycinamide + L-glutamine + H2O -> ADP + 2-(Formamido)-N1-(5-phospho-D-ribosyl)acetamidine + L-glutamate + H+ + phosphate in the cytosol. Phosphoribosylformylglycinamidine Synthase (EC 6.3.5.3), encoded by ERR1022327.contigs.RAST.CDS.587 and ERR1022327.contigs.RAST.CDS.587 and unknown gene.
- ATP + 2-(Formamido)-N1-(5-phospho-D-ribosyl)acetamidine -> ADP + 5-amino-1-(5-phospho-D-ribosyl)imidazole + 2 H+ + phosphate in the cytosol. phosphoribosylaminoimidazole synthase (EC 6.3.3.1), encoded by ERR1022327.contigs.RAST.CDS.581.
- 5-amino-1-(5-phospho-D-ribosyl)imidazole + ATP + Bicarbonate -> 5-amino-1-(5-phospho-D-ribosyl)imidazole-4-carboxylate + ADP + H+ + phosphate in the cytosol. Phosphoribosylaminoimidazole carboxylase (EC 4.1.1.21), encoded by ERR1022327.contigs.RAST.CDS.579 and unknown gene.
- 5-amino-1-(5-phospho-D-ribosyl)imidazole-4-carboxylate + L-aspartate + ATP -> (S)-2-[5-Amino-1-(5-phospho-D-ribosyl)imidazole-4-carboxamido]succinate + ADP + H+ + phosphate in the cytosol. phosphoribosylaminoimidazolesuccinocarboxamide synthase (EC 6.3.2.6), encoded by ERR1022327.contigs.RAST.CDS.1323.